L-threonine biosynthesis in Janthinobacterium violaceinigrum

Class: Amino-acid biosynthesis. Proteins placed by automatic annotation (unreviewed entries).

Sub-pathway: L-threonine from L-aspartate
Step 1 of 5: aspartate kinase (EC 2.7.2.4). Genes: GCN75_25355 (A0A6I1HNN2)
  L-aspartate + ATP = 4-phospho-L-aspartate + ADP [RHEA:23776]
Step 2 of 5: aspartate-semialdehyde dehydrogenase (EC 1.2.1.11). Genes: asd (GCN75_02680, A0A6I1IE70)
  L-aspartate 4-semialdehyde + phosphate + NADP(+) = 4-phospho-L-aspartate + NADPH + H(+) [RHEA:24284]
Step 4 of 5: homoserine kinase (EC 2.7.1.39). Genes: thrB (GCN75_22265, A0A6I1HVQ1)
  L-homoserine + ATP = O-phospho-L-homoserine + ADP + H(+) [RHEA:13985]

Not placed at a step:
Other members. Genes: GCN75_02460 (A0A6I1IE25)
